A KEGG organism pathway
Organism: Brevibacterium casei (Prokaryotes > Bacteria > Actinomycetota > Brevibacterium)
Genes are placed on KEGG's reference pathway by orthology. The organism may not use every step.
Only part of this genome's gene assignments is listed here.

Reactions
- N4-Acetylaminobutanal => 4-Acetamidobutanoate. N4-Acetylaminobutanal + NAD+ + H2O <=> 4-Acetamidobutanoate + NADH + H+ (R05050, EC 1.2.1.3). Catalysed by aldehyde dehydrogenase (NAD+): I6G59_06650.
- L-Glutamate => L-Glutamyl 5-phosphate. ATP + L-Glutamate <=> ADP + L-Glutamyl 5-phosphate (R00239, EC 2.7.2.11). Catalysed by glutamate 5-kinase: I6G59_11660.
- 4-Aminobutyraldehyde => 4-Aminobutanoate. 4-Aminobutyraldehyde + NADP+ + H2O <=> 4-Aminobutanoate + NADPH + H+ (R01986, EC 1.2.1.3). Catalysed by aldehyde dehydrogenase (NAD+): I6G59_06650.
- 4-Aminobutyraldehyde => 4-Aminobutanoate. 4-Aminobutyraldehyde + NAD+ + H2O <=> 4-Aminobutanoate + NADH + H+ (R02549, EC 1.2.1.3). Catalysed by aldehyde dehydrogenase (NAD+): I6G59_06650.
- L-Proline <=> D-Proline (R01255, EC 5.1.1.4). Catalysed by proline racemase: I6G59_03385, I6G59_05970.

Other genes on the map
- speB (I6G59_17055): agmatinase [K25365; EC 3.5.3.7, 3.5.3.10]

Name of this pathway: Arginine and proline metabolism - Brevibacterium casei
KEGG pathway bcau00330
Class: Metabolism > Amino acid metabolism

Modules complete in this genome
- Proline biosynthesis, glutamate => proline (M00015)
